Pathway: Porphyrin metabolism - Dermacentor silvarum
KEGG pathway dsv00860
Organism: Dermacentor silvarum (Eukaryotes > Animals > other Arthropods > Chelicerates)
The steps and any description are KEGG's general ones. This genome's genes are matched to them by orthology.
Class: Metabolism > Metabolism of cofactors and vitamins

## Reactions
- L-Glutamate => L-Glutamyl-tRNA(Glu). tRNA(Glu) + L-Glutamate + ATP <=> L-Glutamyl-tRNA(Glu) + Diphosphate + AMP (R05578, EC 6.1.1.17). Catalysed by glutamyl-tRNA synthetase: GluRS-m (119441991); bifunctional glutamyl/prolyl-tRNA synthetase: GluProRS (119445618).
- 5-Aminolevulinate => Porphobilinogen. 2 5-Aminolevulinate <=> Porphobilinogen + 2 H2O (R00036, EC 4.2.1.24). Catalysed by porphobilinogen synthase: 119464360.
- Protoporphyrinogen IX => Protoporphyrin. Protoporphyrinogen IX + 3 Oxygen <=> Protoporphyrin + 3 Hydrogen peroxide (R03222, EC 1.3.3.4). Catalysed by protoporphyrinogen/coproporphyrinogen III oxidase: Ppox (119455996).
- Protoporphyrin => Heme. Protoporphyrin + Fe2+ <=> Heme + 2 H+ (R00310, EC 4.98.1.1). Catalysed by protoporphyrin/coproporphyrin ferrochelatase: FeCH (119456264).
- Cob(II)yrinate a,c diamide => Adenosyl cobyrinate a,c diamide. 2 ATP + 2 Cob(II)yrinate a,c diamide + [Reduced NADPH---hemoprotein reductase] <=> 2 Triphosphate + 2 Adenosyl cobyrinate a,c diamide + [Oxidized NADPH---hemoprotein reductase] (R12184, EC 2.5.1.17). Catalysed by cob(I)alamin adenosyltransferase: 119445611.
- Coproporphyrinogen III => Coproporphyrin III. Coproporphyrinogen III + 3 Oxygen <=> Coproporphyrin III + 3 Hydrogen peroxide (R04178, EC 1.3.3.15). Catalysed by protoporphyrinogen/coproporphyrinogen III oxidase: Ppox.
- Coproporphyrin III => Fe-coproporphyrin III. Fe-coproporphyrin III + 2 H+ <=> Coproporphyrin III + Fe2+ (R11329, EC 4.99.1.9). Catalysed by protoporphyrin/coproporphyrin ferrochelatase: FeCH.
- Cob(I)yrinate a,c diamide => Adenosyl cobyrinate a,c diamide. Cob(I)yrinate a,c diamide + ATP <=> Adenosyl cobyrinate a,c diamide + Triphosphate (R05220, EC 2.5.1.17). Catalysed by cob(I)alamin adenosyltransferase: 119445611.
- Fe2+ => Fe3+. Oxygen + 4 Fe2+ + 4 H+ <=> 4 Fe3+ + 2 H2O (R00078, EC 1.16.3.1). Catalysed by ferritin heavy chain: 119449579, 119456116; frataxin: fh (119442856).
- Biliverdin => Bilirubin. Bilirubin + NAD+ <=> Biliverdin + NADH + H+ (R02391, EC 1.3.1.24). Catalysed by biliverdin reductase / flavin reductase: 119458384.
- Bilirubin beta-diglucuronide => D-Urobilinogen. Bilirubin beta-diglucuronide + 2 H2O + 3 Reduced acceptor <=> D-Urobilinogen + 2 D-Glucuronate + 3 Acceptor (R04979, EC 3.2.1.31). Catalysed by beta-glucuronidase: 119442482.
- Biliverdin => Bilirubin. Bilirubin + NADP+ <=> Biliverdin + NADPH + H+ (R02393, EC 1.3.1.24). Catalysed by biliverdin reductase / flavin reductase: 119458384.
- Heme => Cytochrome c. Cytochrome c <=> Apocytochrome c + Heme (R02480, EC 4.4.1.17). Catalysed by cytochrome c heme-lyase: Cchl (119433366).
- Heme => Heme O. Heme + H2O + trans,trans-Farnesyl diphosphate <=> Heme O + Diphosphate (R07411, EC 2.5.1.141). Catalysed by heme o synthase: Cox10 (119453420).
- Heme O => Heme A. Heme O + H2O + 2 Acceptor <=> Heme A + 2 Reduced acceptor (R07412, EC 1.17.99.9). Catalysed by heme a synthase: 119461101.
- Cob(I)alamin => Cobamide coenzyme. ATP + Cob(I)alamin <=> Triphosphate + Cobamide coenzyme (R01492, EC 2.5.1.17). Catalysed by cob(I)alamin adenosyltransferase: 119445611.
- Cobinamide => Adenosyl cobinamide. ATP + Cobinamide <=> Triphosphate + Adenosyl cobinamide (R07268, EC 2.5.1.17). Catalysed by cob(I)alamin adenosyltransferase: 119445611.
